AGORA2 Eubacterium cellulosolvens 6: Fatty acid synthesis
Organism: Eubacterium cellulosolvens 6
103 reactions and 10 genes.

1. 3-oxoacyl-[acyl-carrier-protein] synthase (n-C10:0), EC 2.3.1.41
   H+ + Malonyl-[acyl-carrier protein] + Octanoyl-ACP (n-C8:0ACP) → 3-Oxodecanoyl-[acyl-carrier protein] + acyl carrier protein + CO2  (cytosol)
   Genes: g.2673.peg.2109 and g.2673.peg.2131

2. 3-oxoacyl-[acyl-carrier-protein] reductase (n-C10:0), EC 1.1.1.100
   3-Oxodecanoyl-[acyl-carrier protein] + H+ + NADPH ⇌ (R)-3-Hydroxydecanoyl-[acyl-carrier protein] + NADP+  (cytosol)
   Genes: g.2673.peg.2223 or g.2673.peg.1649

3. 10-methyl-undecanoyl-ACPmalonyl-[acyl-carrier-protein] C-acyltransferase (decarboxylating), EC 2.3.1.41
   10-methyl-undecanoyl-ACP + H+ + Malonyl-[acyl-carrier protein] → 12-methyl-3-oxo-tridecanoyl-ACP + acyl carrier protein + CO2  (cytosol)
   Genes: g.2673.peg.2131 and g.2673.peg.2109

4. 12-methyl-3-oxo-tridecanoyl-ACPNADP+ oxidoreductase, EC 1.1.1.100
   12-methyl-3-oxo-tridecanoyl-ACP + H+ + NADPH ⇌ 12-methyl-3-hydroxy-tridecanoyl-ACP + NADP+  (cytosol)
   Genes: g.2673.peg.1649 or g.2673.peg.2223

5. 3-oxoacyl-[acyl-carrier-protein] synthase (n-C12:0), EC 2.3.1.41
   Decanoyl-ACP (n-C10:0ACP) + H+ + Malonyl-[acyl-carrier protein] → 3-Oxododecanoyl-[acyl-carrier protein] + acyl carrier protein + CO2  (cytosol)
   Genes: g.2673.peg.2109 and g.2673.peg.2131

6. 3-oxoacyl-[acyl-carrier-protein] reductase (n-C12:0), EC 1.1.1.100
   3-Oxododecanoyl-[acyl-carrier protein] + H+ + NADPH ⇌ (R)-3-Hydroxydodecanoyl-[acyl-carrier protein] + NADP+  (cytosol)
   Genes: g.2673.peg.2223 or g.2673.peg.1649

7. 3-oxoacyl-[acyl-carrier-protein] synthase (n-C12:1), EC 2.3.1.41
   cis-dec-3-enoyl-[acyl-carrier protein] (n-C10:1) + H+ + Malonyl-[acyl-carrier protein] → 3-oxo-cis-dodec-5-enoyl-[acyl-carrier protein] + acyl carrier protein + CO2  (cytosol)

8. 12-methyl-tridecanoyl-ACPmalonyl-[acyl-carrier-protein] C-acyltransferase (decarboxylating), EC 2.3.1.41
   12-methyl-tridecanoyl-ACP + H+ + Malonyl-[acyl-carrier protein] → 14-methyl-3-oxo-pentadecanoyl-ACP + acyl carrier protein + CO2  (cytosol)
   Genes: g.2673.peg.2131 and g.2673.peg.2109

9. 14-methyl-3-oxo-pentadecanoyl-ACPNADP+ oxidoreductase, EC 1.1.1.100
   14-methyl-3-oxo-pentadecanoyl-ACP + H+ + NADPH ⇌ 14-methyl-3-hydroxy-pentadecanoyl-ACP + NADP+  (cytosol)
   Genes: g.2673.peg.2223 or g.2673.peg.1649

10. 3-oxoacyl-[acyl-carrier-protein] synthase (n-C14:0), EC 2.3.1.41
   Dodecanoyl-ACP (n-C12:0ACP) + H+ + Malonyl-[acyl-carrier protein] → 3-Oxotetradecanoyl-[acyl-carrier protein] + acyl carrier protein + CO2  (cytosol)
   Genes: g.2673.peg.2131 and g.2673.peg.2109

11. 3-oxoacyl-[acyl-carrier-protein] reductase (n-C14:0), EC 1.1.1.100
   3-Oxotetradecanoyl-[acyl-carrier protein] + H+ + NADPH ⇌ (R)-3-Hydroxytetradecanoyl-[acyl-carrier protein] + NADP+  (cytosol)
   Genes: g.2673.peg.2223 or g.2673.peg.1649

12. 3-oxoacyl-[acyl-carrier-protein] synthase (n-C16:0), EC 2.3.1.41
   H+ + Malonyl-[acyl-carrier protein] + Myristoyl-ACP (n-C14:0ACP) → 3-Oxohexadecanoyl-[acyl-carrier protein] + acyl carrier protein + CO2  (cytosol)
   Genes: g.2673.peg.2131 and g.2673.peg.2109

13. 3-oxoacyl-[acyl-carrier-protein] reductase (n-C16:0), EC 1.1.1.100
   3-Oxohexadecanoyl-[acyl-carrier protein] + H+ + NADPH ⇌ R-3-hydroxypalmitoyl-[acyl-carrier protein] + NADP+  (cytosol)
   Genes: g.2673.peg.1649 or g.2673.peg.2223

14. 3-oxoacyl-[acyl-carrier-protein] synthase (n-C16:1), EC 2.3.1.41
   H+ + Malonyl-[acyl-carrier protein] + cis-tetradec-7-enoyl-[acyl-carrier protein] (n-C14:1) → 3-oxo-cis-palm-9-eoyl-[acyl-carrier protein] + acyl carrier protein + CO2  (cytosol)

15. 3-oxoacyl-[acyl-carrier-protein] synthase (n-C18:0), EC 2.3.1.41
   H+ + Malonyl-[acyl-carrier protein] + Palmitoyl-ACP (n-C16:0ACP) → 3-Oxooctadecanoyl-[acyl-carrier protein] + acyl carrier protein + CO2  (cytosol)
   Genes: g.2673.peg.2131 and g.2673.peg.2109

16. 3-oxoacyl-[acyl-carrier-protein] reductase (n-C18:0), EC 1.1.1.100
   3-Oxooctadecanoyl-[acyl-carrier protein] + H+ + NADPH ⇌ (R)-3-Hydroxyoctadecanoyl-[acyl-carrier protein] + NADP+  (cytosol)
   Genes: g.2673.peg.1649 or g.2673.peg.2223

17. 3-oxoacyl-[acyl-carrier-protein] synthase (n-C18:1), EC 2.3.1.41
   H+ + cis-hexadec-9-enoyl-[acyl-carrier protein] (n-C16:1) + Malonyl-[acyl-carrier protein] → 3-oxo-cis-vacc-11-enoyl-[acyl-carrier protein] + acyl carrier protein + CO2  (cytosol)

18. 2-methylpropionyl-ACPmalonyl-[acyl-carrier-protein] C-acyltransferase (decarboxylating), EC 2.3.1.41
   2-methylpropionyl-ACP,isobutyryl-ACP + H+ + Malonyl-[acyl-carrier protein] → 4-methyl-3-oxo-pentanoyl-ACP + acyl carrier protein + CO2  (cytosol)
   Genes: g.2673.peg.2131 and g.2673.peg.2109

19. 4-methyl-3-oxo-pentanoyl-ACPNADP+ oxidoreductase, EC 1.1.1.100
   4-methyl-3-oxo-pentanoyl-ACP + H+ + NADPH ⇌ 4-methyl-3-hydroxy-pentanoyl-ACP + NADP+  (cytosol)
   Genes: g.2673.peg.2223 or g.2673.peg.1649

20. 3-methylbutanoyl-ACPmalonyl-[acyl-carrier-protein] C-acyltransferase (decarboxylating), EC 2.3.1.41
   3-methylbutanoyl-ACP,isovaleryl-ACP + H+ + Malonyl-[acyl-carrier protein] → 5-methyl-3-oxo-hexanoyl-ACP + acyl carrier protein + CO2  (cytosol)
   Genes: g.2673.peg.2109 and g.2673.peg.2131

21. 5-methyl-3-oxo-hexanoyl-ACPNADP+ oxidoreductase, EC 1.1.1.100
   5-methyl-3-oxo-hexanoyl-ACP + H+ + NADPH ⇌ 5-methyl-3-hydroxy-hexanoyl-ACP + NADP+  (cytosol)
   Genes: g.2673.peg.1649 or g.2673.peg.2223

22. 5-methyl-3-hydroxy-hexanoyl-ACP hydro-lyase, EC 4.2.1.59
   5-methyl-3-hydroxy-hexanoyl-ACP → 5-methyl-trans-hex-2-enoyl-ACP + H2O  (cytosol)

23. 5-methyl-trans-hex-2-enoyl-ACPNAD+ oxidoreductase (A-specific), EC 1.3.1.9
   5-methyl-trans-hex-2-enoyl-ACP + H+ + NADH → 5-methyl-hexanoyl-ACP + NAD+  (cytosol)

24. 5-methyl-hexanoyl-ACPmalonyl-[acyl-carrier-protein] C-acyltransferase (decarboxylating), EC 2.3.1.41
   5-methyl-hexanoyl-ACP + H+ + Malonyl-[acyl-carrier protein] → 7-methyl-3-oxo-octanoyl-ACP + acyl carrier protein + CO2  (cytosol)
   Genes: g.2673.peg.2131 and g.2673.peg.2109

25. 7-methyl-3-oxo-octanoyl-ACPNADP+ oxidoreductase, EC 1.1.1.100
   7-methyl-3-oxo-octanoyl-ACP + H+ + NADPH ⇌ 7-methyl-3-hydroxy-octanoyl-ACP + NADP+  (cytosol)
   Genes: g.2673.peg.2223 or g.2673.peg.1649

26. 7-methyl-3-hydroxy-octanoyl-ACP hydro-lyase, EC 4.2.1.59
   7-methyl-3-hydroxy-octanoyl-ACP → 7-methyl-trans-oct-2-enoyl-ACP + H2O  (cytosol)

27. 7-methyl-trans-oct-2-enoyl-ACPNAD+ oxidoreductase (A-specific), EC 1.3.1.9
   7-methyl-trans-oct-2-enoyl-ACP + H+ + NADH → 7-methyl-octanoyl-ACP + NAD+  (cytosol)

28. 7-methyl-octanoyl-ACPmalonyl-[acyl-carrier-protein] C-acyltransferase (decarboxylating), EC 2.3.1.41
   7-methyl-octanoyl-ACP + H+ + Malonyl-[acyl-carrier protein] → 9-methyl-3-oxo-decanoyl-ACP + acyl carrier protein + CO2  (cytosol)
   Genes: g.2673.peg.2109 and g.2673.peg.2131

29. 9-methyl-3-oxo-decanoyl-ACPNADP+ oxidoreductase, EC 1.1.1.100
   9-methyl-3-oxo-decanoyl-ACP + H+ + NADPH ⇌ 9-methyl-3-hydroxy-decanoyl-ACP + NADP+  (cytosol)
   Genes: g.2673.peg.1649 or g.2673.peg.2223

30. 9-methyl-3-hydroxy-decanoyl-ACP hydro-lyase, EC 4.2.1.59
   9-methyl-3-hydroxy-decanoyl-ACP → 9-methyl-trans-dec-2-enoyl-ACP + H2O  (cytosol)

31. 9-methyl-trans-dec-2-enoyl-ACPNAD+ oxidoreductase (A-specific), EC 1.3.1.9
   9-methyl-trans-dec-2-enoyl-ACP + H+ + NADH → 9-methyl-decanoyl-ACP + NAD+  (cytosol)

32. 9-methyl-decanoyl-ACPmalonyl-[acyl-carrier-protein] C-acyltransferase (decarboxylating), EC 2.3.1.41
   9-methyl-decanoyl-ACP + H+ + Malonyl-[acyl-carrier protein] → 11-methyl-3-oxo-dodecanoyl-ACP + acyl carrier protein + CO2  (cytosol)
   Genes: g.2673.peg.2131 and g.2673.peg.2109

33. 11-methyl-3-oxo-dodecanoyl-ACPNADP+ oxidoreductase, EC 1.1.1.100
   11-methyl-3-oxo-dodecanoyl-ACP + H+ + NADPH ⇌ 11-methyl-3-hydroxy-dodecanoyl-ACP + NADP+  (cytosol)
   Genes: g.2673.peg.2223 or g.2673.peg.1649

34. 11-methyl-3-hydroxy-dodecanoyl-ACP hydro-lyase, EC 4.2.1.59
   11-methyl-3-hydroxy-dodecanoyl-ACP → 11-methyl-trans-dodec-2-enoyl-ACP + H2O  (cytosol)

35. 11-methyl-trans-dodec-2-enoyl-ACPNAD+ oxidoreductase (A-specific), EC 1.3.1.9
   11-methyl-trans-dodec-2-enoyl-ACP + H+ + NADH → 11-methyl-dodecanoyl-ACP + NAD+  (cytosol)

36. 11-methyl-dodecanoyl-ACPmalonyl-[acyl-carrier-protein] C-acyltransferase (decarboxylating), EC 2.3.1.41
   11-methyl-dodecanoyl-ACP + H+ + Malonyl-[acyl-carrier protein] → 13-methyl-3-oxo-tetra-decanoyl-ACP + acyl carrier protein + CO2  (cytosol)
   Genes: g.2673.peg.2109 and g.2673.peg.2131

37. 13-methyl-3-oxo-tetra-decanoyl-ACPNADP+ oxidoreductase, EC 1.1.1.100
   13-methyl-3-oxo-tetra-decanoyl-ACP + H+ + NADPH ⇌ 13-methyl-3-hydroxy-tetra-decanoyl-ACP + NADP+  (cytosol)
   Genes: g.2673.peg.1649 or g.2673.peg.2223

38. 13-methyl-3-hydroxy-tetra-decanoyl-ACP hydro-lyase, EC 4.2.1.59
   13-methyl-3-hydroxy-tetra-decanoyl-ACP → 13-methyl-trans-tetra-dec-2-enoyl-ACP + H2O  (cytosol)

39. 13-methyl-trans-tetra-dec-2-enoyl-ACPNAD+ oxidoreductase (A-specific), EC 1.3.1.9
   13-methyl-trans-tetra-dec-2-enoyl-ACP + H+ + NADH → 13-methyl-tetra-decanoyl-ACP + NAD+  (cytosol)

40. 13-methyl-tetra-decanoyl-ACPmalonyl-[acyl-carrier-protein] C-acyltransferase (decarboxylating), EC 2.3.1.41
   13-methyl-tetra-decanoyl-ACP + H+ + Malonyl-[acyl-carrier protein] → 15-methyl-3-oxo-hexa-decanoyl-ACP + acyl carrier protein + CO2  (cytosol)
   Genes: g.2673.peg.2131 and g.2673.peg.2109

41. 15-methyl-3-oxo-hexa-decanoyl-ACPNADP+ oxidoreductase, EC 1.1.1.100
   15-methyl-3-oxo-hexa-decanoyl-ACP + H+ + NADPH ⇌ 15-methyl-3-hydroxy-hexa-decanoyl-ACP + NADP+  (cytosol)
   Genes: g.2673.peg.2223 or g.2673.peg.1649

42. 15-methyl-3-hydroxy-hexa-decanoyl-ACP hydro-lyase, EC 4.2.1.59
   15-methyl-3-hydroxy-hexa-decanoyl-ACP → 15-methyl-trans-hexa-dec-2-enoyl-ACP + H2O  (cytosol)

43. 15mtpalm2eACP[c][e]:nad[c]P+ oxidoreductase (A-specific), EC 1.3.1.10
   15-methyl-trans-hexa-dec-2-enoyl-ACP + H+ + NADPH → 15-methyl-hexa-decanoyl-ACP + NADP+  (cytosol)

44. 4-methyl-3-oxo-hexanoyl-ACPmalonyl-[acyl-carrier-protein] C-acyltransferase (decarboxylating), EC 2.3.1.41
   2-methylbutanoyl-ACP,2-methylbutyryl-ACP + H+ + Malonyl-[acyl-carrier protein] → 4-methyl-3-oxo-hexanoyl-ACP + acyl carrier protein + CO2  (cytosol)
   Genes: g.2673.peg.2131 and g.2673.peg.2109

45. 4-methyl-3-oxo-hexanoyl-ACPNADP+ oxidoreductase, EC 1.1.1.100
   4-methyl-3-oxo-hexanoyl-ACP + H+ + NADPH ⇌ 4-methyl-3-hydroxy-hexanoyl-ACP + NADP+  (cytosol)
   Genes: g.2673.peg.1649 or g.2673.peg.2223

46. 4-methyl-3-hydroxy-hexanoyl-ACP hydro-lyase, EC 4.2.1.59
   4-methyl-3-hydroxy-hexanoyl-ACP → 4-methyl-trans-hex-2-enoyl-ACP + H2O  (cytosol)

47. 4-methyl-trans-hex-2-enoyl-ACPNAD+ oxidoreductase (A-specific), EC 1.3.1.9
   4-methyl-trans-hex-2-enoyl-ACP + H+ + NADH → 4-methyl-hexanoyl-ACP + NAD+  (cytosol)

48. 4-methyl-hexanoyl-ACPmalonyl-[acyl-carrier-protein] C-acyltransferase (decarboxylating), EC 2.3.1.41
   4-methyl-hexanoyl-ACP + H+ + Malonyl-[acyl-carrier protein] → 6-methyl-3-oxo-octanoyl-ACP + acyl carrier protein + CO2  (cytosol)
   Genes: g.2673.peg.2109 and g.2673.peg.2131

49. 6-methyl-3-oxo-octanoyl-ACPNADP+ oxidoreductase, EC 1.1.1.100
   6-methyl-3-oxo-octanoyl-ACP + H+ + NADPH ⇌ 6-methyl-3-hydroxy-octanoyl-ACP + NADP+  (cytosol)
   Genes: g.2673.peg.2223 or g.2673.peg.1649

50. 6-methyl-3-hydroxy-octanoyl-ACP hydro-lyase, EC 4.2.1.59
   6-methyl-3-hydroxy-octanoyl-ACP → 6-methyl-trans-oct-2-enoyl-ACP + H2O  (cytosol)

51. 6-methyl-trans-oct-2-enoyl-ACPNAD+ oxidoreductase (A-specific), EC 1.3.1.9
   6-methyl-trans-oct-2-enoyl-ACP + H+ + NADH → 6-methyl-octanoyl-ACP + NAD+  (cytosol)

52. 6-methyl-octanoyl-ACPmalonyl-[acyl-carrier-protein] C-acyltransferase (decarboxylating), EC 2.3.1.41
   6-methyl-octanoyl-ACP + H+ + Malonyl-[acyl-carrier protein] → 8-methyl-3-oxo-decanoyl-ACP + acyl carrier protein + CO2  (cytosol)
   Genes: g.2673.peg.2131 and g.2673.peg.2109

53. 8-methyl-3-oxo-decanoyl-ACPNADP+ oxidoreductase, EC 1.1.1.100
   8-methyl-3-oxo-decanoyl-ACP + H+ + NADPH ⇌ 8-methyl-3-hydroxy-decanoyl-ACP + NADP+  (cytosol)
   Genes: g.2673.peg.1649 or g.2673.peg.2223

54. 8-methyl-3-hydroxy-decanoyl-ACP hydro-lyase, EC 4.2.1.59
   8-methyl-3-hydroxy-decanoyl-ACP → 8-methyl-trans-dec-2-enoyl-ACP + H2O  (cytosol)

55. 8-methyl-trans-dec-2-enoyl-ACPNAD+ oxidoreductase (A-specific), EC 1.3.1.9
   8-methyl-trans-dec-2-enoyl-ACP + H+ + NADH → 8-methyl-decanoyl-ACP + NAD+  (cytosol)

56. 8-methyl-decanoyl-ACPmalonyl-[acyl-carrier-protein] C-acyltransferase (decarboxylating), EC 2.3.1.41
   8-methyl-decanoyl-ACP + H+ + Malonyl-[acyl-carrier protein] → 10-methyl-3-oxo-dodecanoyl-ACP + acyl carrier protein + CO2  (cytosol)
   Genes: g.2673.peg.2109 and g.2673.peg.2131

57. 10-methyl-3-oxo-dodecanoyl-ACPNADP+ oxidoreductase, EC 1.1.1.100
   10-methyl-3-oxo-dodecanoyl-ACP + H+ + NADPH ⇌ 10-methyl-3-hydroxy-dodecanoyl-ACP + NADP+  (cytosol)
   Genes: g.2673.peg.1649 or g.2673.peg.2223

58. 10-methyl-3-hydroxy-dodecanoyl-ACP hydro-lyase, EC 4.2.1.59
   10-methyl-3-hydroxy-dodecanoyl-ACP → 10-methyl-trans-dodec-2-enoyl-ACP + H2O  (cytosol)

59. 10-methyl-trans-dodec-2-enoyl-ACPNAD+ oxidoreductase (A-specific), EC 1.3.1.9
   10-methyl-trans-dodec-2-enoyl-ACP + H+ + NADH → 10-methyl-dodecanoyl-ACP + NAD+  (cytosol)

60. 10-methyl-dodecanoyl-ACPmalonyl-[acyl-carrier-protein] C-acyltransferase (decarboxylating), EC 2.3.1.41
   10-methyl-dodecanoyl-ACP + H+ + Malonyl-[acyl-carrier protein] → 12-methyl-3-oxo-tetra-decanoyl-ACP + acyl carrier protein + CO2  (cytosol)
   Genes: g.2673.peg.2109 and g.2673.peg.2131

61. 12-methyl-3-oxo-tetra-decanoyl-ACPNADP+ oxidoreductase, EC 1.1.1.100
   12-methyl-3-oxo-tetra-decanoyl-ACP + H+ + NADPH ⇌ 12-methyl-3-hydroxy-tetra-decanoyl-ACP + NADP+  (cytosol)
   Genes: g.2673.peg.2223 or g.2673.peg.1649

62. 12-methyl-3-hydroxy-tetra-decanoyl-ACP hydro-lyase, EC 4.2.1.59
   12-methyl-3-hydroxy-tetra-decanoyl-ACP → 12-methyl-trans-tetra-dec-2-enoyl-ACP + H2O  (cytosol)

63. 12-methyl-trans-tetra-dec-2-enoyl-ACPNAD+ oxidoreductase (A-specific), EC 1.3.1.9
   12-methyl-trans-tetra-dec-2-enoyl-ACP + H+ + NADH → 12-methyl-tetra-decanoyl-ACP + NAD+  (cytosol)

64. 12-methyl-tetra-decanoyl-ACPmalonyl-[acyl-carrier-protein] C-acyltransferase (decarboxylating), EC 2.3.1.41
   12-methyl-tetra-decanoyl-ACP + H+ + Malonyl-[acyl-carrier protein] → 14-methyl-3-oxo-hexa-decanoyl-ACP + acyl carrier protein + CO2  (cytosol)
   Genes: g.2673.peg.2109 and g.2673.peg.2131

65. 14-methyl-3-oxo-hexa-decanoyl-ACPNADP+ oxidoreductase, EC 1.1.1.100
   14-methyl-3-oxo-hexa-decanoyl-ACP + H+ + NADPH ⇌ 14-methyl-3-hydroxy-hexa-decanoyl-ACP + NADP+  (cytosol)
   Genes: g.2673.peg.2223 or g.2673.peg.1649

66. 14-methyl-3-hydroxy-hexa-decanoyl-ACP hydro-lyase, EC 4.2.1.59
   14-methyl-3-hydroxy-hexa-decanoyl-ACP → 14-methyl-trans-hexa-dec-2-enoyl-ACP + H2O  (cytosol)

67. 14-methyl-trans-hexa-dec-2-enoyl-ACPNAD+ oxidoreductase (A-specific), EC 1.3.1.9
   14-methyl-trans-hexa-dec-2-enoyl-ACP + H+ + NADH → 14-methyl-hexa-decanoyl-ACP + NAD+  (cytosol)

68. 4-methyl-pentanoyl-ACPmalonyl-[acyl-carrier-protein] C-acyltransferase (decarboxylating), EC 2.3.1.41
   4-methyl-pentanoyl-ACP + H+ + Malonyl-[acyl-carrier protein] → 6-methyl-3-oxo-heptanoyl-ACP + acyl carrier protein + CO2  (cytosol)
   Genes: g.2673.peg.2109 and g.2673.peg.2131

69. 6-methyl-3-oxo-heptanoyl-ACPNADP+ oxidoreductase, EC 1.1.1.100
   6-methyl-3-oxo-heptanoyl-ACP + H+ + NADPH ⇌ 6-methyl-3-hydroxy-heptanoyl-ACP + NADP+  (cytosol)
   Genes: g.2673.peg.1649 or g.2673.peg.2223

70. 3-oxoacyl-[acyl-carrier-protein] synthase (n-C6:0), EC 2.3.1.41
   Butyryl-ACP (n-C4:0ACP) + H+ + Malonyl-[acyl-carrier protein] → 3-Oxohexanoyl-[acyl-carrier protein] + acyl carrier protein + CO2  (cytosol)
   Genes: g.2673.peg.2109 and g.2673.peg.2131

71. 3-oxoacyl-[acyl-carrier-protein] reductase (n-C6:0), EC 1.1.1.100
   3-Oxohexanoyl-[acyl-carrier protein] + H+ + NADPH ⇌ (R)-3-Hydroxyhexanoyl-[acyl-carrier protein] + NADP+  (cytosol)
   Genes: g.2673.peg.1649 or g.2673.peg.2223

72. 6-methyl-heptanoyl-ACPmalonyl-[acyl-carrier-protein] C-acyltransferase (decarboxylating), EC 2.3.1.41
   6-methyl-heptanoyl-ACP + H+ + Malonyl-[acyl-carrier protein] → 8-methyl-3-oxo-nonanoyl-ACP + acyl carrier protein + CO2  (cytosol)
   Genes: g.2673.peg.2109 and g.2673.peg.2131

73. 8-methyl-3-oxo-nonanoyl-ACPNADP+ oxidoreductase, EC 1.1.1.100
   8-methyl-3-oxo-nonanoyl-ACP + H+ + NADPH ⇌ 8-methyl-3-hydroxy-nonanoyl-ACP + NADP+  (cytosol)
   Genes: g.2673.peg.2223 or g.2673.peg.1649

74. 3-oxoacyl-[acyl-carrier-protein] synthase (n-C8:0), EC 2.3.1.41
   H+ + Hexanoyl-ACP (n-C6:0ACP) + Malonyl-[acyl-carrier protein] → 3-Oxooctanoyl-[acyl-carrier protein] + acyl carrier protein + CO2  (cytosol)
   Genes: g.2673.peg.2131 and g.2673.peg.2109

75. 3-oxoacyl-[acyl-carrier-protein] reductase (n-C8:0), EC 1.1.1.100
   3-Oxooctanoyl-[acyl-carrier protein] + H+ + NADPH ⇌ (R)-3-Hydroxyoctanoyl-[acyl-carrier protein] + NADP+  (cytosol)
   Genes: g.2673.peg.1649 or g.2673.peg.2223

76. 8-methyl-nonanoyl-ACPmalonyl-[acyl-carrier-protein] C-acyltransferase (decarboxylating), EC 2.3.1.41
   8-methyl-nonanoyl-ACP + H+ + Malonyl-[acyl-carrier protein] → 10-methyl-3-oxo-undecanoyl-ACP + acyl carrier protein + CO2  (cytosol)
   Genes: g.2673.peg.2109 and g.2673.peg.2131

77. 10-methyl-3-oxo-undecanoyl-ACPNADP+ oxidoreductase, EC 1.1.1.100
   10-methyl-3-oxo-undecanoyl-ACP + H+ + NADPH ⇌ 10-methyl-3-hydroxy-undecanoyl-ACP + NADP+  (cytosol)
   Genes: g.2673.peg.1649 or g.2673.peg.2223

78. enoyl-[acyl-carrier-protein] reductase (NADH) (n-C12:1), EC 1.3.1.9
   H+ + NADH + trans-3-cis-5-dodecenoyl-[acyl-carrier protein] → cis-dodec-5-enoyl-[acyl-carrier protein] (n-C12:1) + NAD+  (cytosol)

79. 3-oxoacyl-[acyl-carrier-protein] synthase (n-C14:1), EC 2.3.1.41
   cis-dodec-5-enoyl-[acyl-carrier protein] (n-C12:1) + H+ + Malonyl-[acyl-carrier protein] → 3-oxo-cis-myristol-7-eoyl-[acyl-carrier protein] + acyl carrier protein + CO2  (cytosol)

80. 3-hydroxyacyl-CoA ((R)-3-hydroxybutanoyl-CoA), EC 4.2.1.55
   (R)-3-hydroxybutanoyl-CoA(4-) ⇌ crotonoyl-CoA(4-) + H2O  (cytosol)
   Genes: g.2673.peg.2743

81. 3-hydroxyacyl-CoA dehydratase (3-hydroxybutanoyl-CoA), EC 4.2.1.17
   (S)-3-hydroxybutanoyl-CoA(4-) ⇌ crotonoyl-CoA(4-) + H2O  (cytosol)

82. fatty-acid--CoA ligase (tetradecanoate)
   ATP + CoA + tetradecanoate (n-C14:0) ⇌ AMP + Diphosphate + Tetradecanoyl-CoA (n-C14:0CoA)  (cytosol)
   Genes: g.2673.peg.2575 or g.2673.peg.1362 or g.2673.peg.2558 or g.2673.peg.2278

83. C160 Fatty Acid Activation, EC 6.2.1.3
   ATP + CoA + Hexadecanoate (n-C16:0) → AMP + Palmitoyl-CoA (n-C16:0CoA) + Diphosphate  (cytosol)
   Genes: g.2673.peg.2558 or g.2673.peg.1362 or g.2673.peg.2575 or g.2673.peg.2278

84. Fatty-Acid- Coenzyme A Ligase (Hexadecenoate)
   ATP + CoA + Hexadecenoate (n-C16:1) ⇌ AMP + Hexadecenoyl-CoA (n-C16:1CoA) + Diphosphate  (cytosol)
   Genes: g.2673.peg.2575 or g.2673.peg.1362 or g.2673.peg.2558 or g.2673.peg.2278

85. C180 Fatty Acid Activation, EC 6.2.1.3
   ATP + CoA + octadecanoate (n-C18:0) → AMP + Diphosphate + Stearoyl-CoA (n-C18:0CoA)  (cytosol)
   Genes: g.2673.peg.2575 or g.2673.peg.1362 or g.2673.peg.2558 or g.2673.peg.2278

86. C181 Fatty Acid Activation, EC 6.2.1.3
   ATP + CoA + octadecenoate (n-C18:1) → AMP + Octadecenoyl-CoA (n-C18:1CoA) + Diphosphate  (cytosol)
   Genes: g.2673.peg.2575 or g.2673.peg.2558 or g.2673.peg.1362 or g.2673.peg.2278

87. fatty-acid--CoA ligase (ANTEISO15), EC 6.2.1.3
   ATP + CoA + Fatty acid (Anteiso-C15:0) ⇌ fa4coa,Anteiso-C15:0 CoA Anteisopentadecanoyl-CoA + AMP + Diphosphate  (cytosol)
   Genes: g.2673.peg.2278 or g.2673.peg.2575 or g.2673.peg.2558 or g.2673.peg.1362

88. fatty-acid--CoA ligase (ANTEISO17), EC 6.2.1.3
   ATP + CoA + Fatty acid (Anteiso-C17:0) ⇌ fa12coa,Anteiso-C17:0 CoA Anteisoheptadecanoyl-CoA + AMP + Diphosphate  (cytosol)
   Genes: g.2673.peg.2278 or g.2673.peg.2575 or g.2673.peg.2558 or g.2673.peg.1362

89. fatty-acid--CoA ligase (ISO14), EC 6.2.1.3
   ATP + CoA + Fatty acid (Iso-C14:0) ⇌ AMP + fa1coa,Iso-C14:0 CoA Isotetradecanoyl-CoA + Diphosphate  (cytosol)
   Genes: g.2673.peg.2278 or g.2673.peg.1362 or g.2673.peg.2558 or g.2673.peg.2575

90. fatty-acid--CoA ligase (ISO15), EC 6.2.1.3
   ATP + CoA + Fatty acid (Iso-C15:0) ⇌ AMP + fa3coa,Iso-C15:0 CoA Isopentadecanoyl-CoA + Diphosphate  (cytosol)
   Genes: g.2673.peg.2575 or g.2673.peg.2558 or g.2673.peg.1362 or g.2673.peg.2278

91. fatty-acid--CoA ligase (ISO16), EC 6.2.1.3
   ATP + CoA + Fatty acid (iso-C16:0) ⇌ AMP + fa6coa,Iso-C16:0 CoA Isohexadecanoyl-CoA + Diphosphate  (cytosol)
   Genes: g.2673.peg.2278 or g.2673.peg.2575 or g.2673.peg.2558 or g.2673.peg.1362

92. fatty-acid--CoA ligase (ISO17), EC 6.2.1.3
   ATP + CoA + Fatty acid (Iso-C17:0) ⇌ AMP + fa11coa, Iso-C17:0 CoA Isoheptadecanoyl-CoA + Diphosphate  (cytosol)
   Genes: g.2673.peg.2558 or g.2673.peg.1362 or g.2673.peg.2575 or g.2673.peg.2278

93. 3-hydroxyacyl-CoA dehydrogenase (acetoacetyl-CoA), EC 1.1.1.35
   Acetoacetyl-CoA + H+ + NADH ⇌ (S)-3-hydroxybutanoyl-CoA(4-) + NAD+  (cytosol)
   Genes: (unknown gene and g.2673.peg.2205) or g.2673.peg.2205

94. 3-hydroxyacyl-CoA dehydrogenase (3-oxohexanoyl-CoA), EC 1.1.1.35
   3-Oxohexanoyl-CoA + H+ + NADH ⇌ (S)-3-Hydroxyhexanoyl-CoA + NAD+  (cytosol)
   Genes: (unknown gene and g.2673.peg.2205) or g.2673.peg.2205

95. 3-hydroxyacyl-CoA dehydrogenase (3-oxooctanoyl-CoA), EC 1.1.1.35
   3-Oxooctanoyl-CoA + H+ + NADH ⇌ (S)-3-Hydroxyoctanoyl-CoA + NAD+  (cytosol)
   Genes: (unknown gene and g.2673.peg.2205) or g.2673.peg.2205

96. 3-hydroxyacyl-CoA dehydrogenase (3-oxodecanoyl-CoA), EC 1.1.1.35
   3-Oxodecanoyl-CoA + H+ + NADH ⇌ (S)-3-Hydroxydecanoyl-CoA + NAD+  (cytosol)
   Genes: (unknown gene and g.2673.peg.2205) or g.2673.peg.2205

97. 3-hydroxyacyl-CoA dehydrogenase (3-oxododecanoyl-CoA), EC 1.1.1.35
   3-Oxododecanoyl-CoA + H+ + NADH ⇌ (S)-3-Hydroxydodecanoyl-CoA + NAD+  (cytosol)
   Genes: (unknown gene and g.2673.peg.2205) or g.2673.peg.2205

98. 3-hydroxyacyl-CoA dehydrogenase (3-oxotetradecanoyl-CoA), EC 1.1.1.35
   3-Oxotetradecanoyl-CoA + H+ + NADH ⇌ (S)-3-Hydroxytetradecanoyl-CoA + NAD+  (cytosol)
   Genes: (unknown gene and g.2673.peg.2205) or g.2673.peg.2205

99. 3-hydroxyacyl-CoA dehydrogenase (3-oxohexadecanoyl-CoA), EC 1.1.1.35
   3-oxopalmitoyl-CoA(4-) + H+ + NADH ⇌ (S)-3-Hydroxyhexadecanoyl-CoA + NAD+  (cytosol)
   Genes: (unknown gene and g.2673.peg.2205) or g.2673.peg.2205

100. 3-hydroxyacyl-CoA dehydrogenase (2-Methylacetoacetyl-CoA), EC 1.1.1.35
   (2S,3S)-3-hydroxy-2-methylbutanoyl-CoA(4-) + NAD+ ⇌ 2-methylacetoacetyl-CoA(4-) + H+ + NADH  (cytosol)
   Genes: (g.2673.peg.2205 and unknown gene) or g.2673.peg.2205

101. 3-hydroxyadipyl-CoA dehydrogenase (NADH), EC 1.1.1.35
   (3S)-3-Hydroxyadipyl-CoA + NAD+ → H+ + NADH + 3-Oxoadipyl-CoA  (cytosol)
   Genes: (g.2673.peg.2205 and unknown gene) or g.2673.peg.2205

102. beta-ketoacyl-ACP synthase, EC 2.3.1.41
   Acetyl-ACP + H+ + Malonyl-[acyl-carrier protein] → acyl carrier protein + Acetoacetyl-ACP + CO2  (cytosol)
   Genes: g.2673.peg.2109 and g.2673.peg.2131

103. 3-oxoacyl-[acyl-carrier-protein] reductase (n-C4:0), EC 1.1.1.100
   Acetoacetyl-ACP + H+ + NADPH ⇌ (3R)-3-Hydroxyacyl-[acyl-carrier protein] + NADP+  (cytosol)
   Genes: g.2673.peg.1649 or g.2673.peg.2223

Genes: g.2673.peg.2223, g.2673.peg.1649, g.2673.peg.2109, g.2673.peg.2131, g.2673.peg.2743, g.2673.peg.2575, g.2673.peg.1362, g.2673.peg.2558, g.2673.peg.2278, g.2673.peg.2205